Organism: Tripterygium wilfordii
Source: MapMan bin assignment (PLAZA 5.0)

Flavoprotein component SDH1 (1):
TWI09G0850

Iron-sulphur component SDH2 (2):
TWI36G1614, TWI56G0318

Membrane-anchor component SDH3 (1):
TWI39G0893

Membrane-anchor component SDH4 (1):
TWI39G0104

Component SDH5 (2):
TWI36G1713, TWI36G1445

Component SDH6 (1):
TWI31G0222

Component SDH7 (2):
TWI32G1183, TWI34G0241

MapMan bin: Cellular respiration > tricarboxylic acid cycle > succinate dehydrogenase complex > components
Identifier: 2.3.6.1
Parent bin: Cellular respiration > tricarboxylic acid cycle > succinate dehydrogenase complex
Child terms with annotated genes: Cellular respiration > tricarboxylic acid cycle > succinate dehydrogenase complex > components > flavoprotein component SDH1 (1); Cellular respiration > tricarboxylic acid cycle > succinate dehydrogenase complex > components > iron-sulphur component SDH2 (2); Cellular respiration > tricarboxylic acid cycle > succinate dehydrogenase complex > components > membrane-anchor component SDH3 (1); Cellular respiration > tricarboxylic acid cycle > succinate dehydrogenase complex > components > membrane-anchor component SDH4 (1); Cellular respiration > tricarboxylic acid cycle > succinate dehydrogenase complex > components > component SDH5 (2); Cellular respiration > tricarboxylic acid cycle > succinate dehydrogenase complex > components > component SDH6 (1); Cellular respiration > tricarboxylic acid cycle > succinate dehydrogenase complex > components > component SDH7 (2)
